Organism: Homo sapiens

Predicted complexes listed under this subunit:
- SCAMP2, [this subunit] [hu.MAP]

Subunit: TMPPE